Organism: Mus musculus (translated from human by orthology)
Modification: phosphorylation

Substrates and sites (the sources may list a subunit or partner of the modifying enzyme):
Akap12: Thr716 [PhosphoSite, REACH, RLIMS-P, SIGNOR, Sparser; PMID 27683220]
Atm: Ser1987 [SIGNOR; PMID 17124492]; Ser1987 [KEA, PhosphoSite, REACH, SIGNOR, Sparser; PMID 15510216, 17124492, 19071136, 22753029, 23054561, 24505404, 26097887]
Atrip: Ser69 [HPRD, KEA, PhosphoSite, SIGNOR, phosphoELM; PMID 15451423]; Ser69 [SIGNOR; PMID 15451423]; Ser73 [HPRD, KEA, PhosphoSite, SIGNOR, phosphoELM; PMID 15451423]; Ser73 [SIGNOR; PMID 15451423]
Blm: Thr122 [PhosphoSite, REACH, Sparser, phosphoELM; PMID 15197177, 15364958, 17363339, 20719863, 23388117, 30496191]
Brca1: Ser285 [KEA; PMID 11114888, 11278964, 12183412]; Ser316 [KEA; PMID 10550055, 10866324, 11114888, 11278964]; Ser321 [KEA; PMID 10550055, 10866324, 11114888, 11278964]; Ser343 [KEA; PMID 10550055, 10866324, 11278964]; Ser355 [KEA; PMID 11114888]; Ser384 [KEA; PMID 10550055, 10866324, 11278964]; Ser421 [KEA; PMID 10550055, 10866324, 11278964]; Ser1127 [KEA; PMID 10550055, 10866324, 11114888, 11278964]; Ser1143 [HPRD, KEA, PhosphoSite, SIGNOR, dbPTM; PMID 11114888]; Ser1162 [KEA; PMID 10550055, 10866324, 11114888, 11278964]; Ser1228 [KEA; PMID 10550055, 10866324, 11278964]; Ser1241 [HPRD, KEA; PMID 11114888]; Ser1241 [SIGNOR; PMID 11114888]; Ser1282 [HPRD, KEA, PhosphoSite, SIGNOR, dbPTM; PMID 11114888]; Thr1350 [HPRD, KEA, REACH, SIGNOR, Sparser, dbPTM; PMID 11114888, 34301763]; Thr1350 [SIGNOR; PMID 11114888]; Ser1387 [HPRD, KEA, PhosphoSite, SIGNOR, dbPTM, phosphoELM; PMID 11114888, 11278964, 12183412]; Ser1458 [HPRD, KEA, PhosphoSite, REACH, SIGNOR, dbPTM, phosphoELM; PMID 11114888, 11278964, 10550055, 10866324, 20860841, 17525332]; Ser1525 [HPRD, KEA, PhosphoSite, REACH, RLIMS-P, Sparser, phosphoELM; PMID 11278964, 20068231, 10550055, 10866324, 15159397, 16322207, 16522651, 24746700, 25879655, 34610268]; Ser1546 [HPRD, PhosphoSite, phosphoELM]
Cds1: Thr68 [KEA; PMID 10973490]
Chek1: Ser296 [HPRD, PhosphoSite, REACH, RLIMS-P, phosphoELM; PMID 20639859, 32647134]; Ser317 [HPRD, KEA, PhosphoSite, REACH, RLIMS-P, SIGNOR, Sparser, dbPTM, phosphoELM; PMID 11252893, 11390642, 15665856, 18669648, 18691976, 15149599, 15246426, 15629715, 15707569, 15775976, 16504601, 16629900, 16885021, 17118344, 17376433, 18243098, 18265945, 18603484, 18723495, 18790091, 18955550, 19056039, 19059218, 19062161, 19101576, 19245835, 19276361, 19473886, 19716789, 19737971, 19781914, 19969004, 20062519, 20376879, 20536192, 20932473, 21440578, 21482692, 21730979, 21736880, 21851590, 21907702, 21937510, 22084169, 22084686, 22192883, 22357623, 22564734, 22863316, 23380594, 23386996, 23508805, 23583268, 23613359, 23849791, 23997120, 24072747, 24140082, 24244353, 24349411, 24753408, 24970150, 25024738, 25104095, 25448276, 25468710, 25565400, 25663895, 25795119, 25965828, 26069190, 26421495, 26633513, 26643553, 26658951, 26721387, 27167194, 27545311, 27690219, 27713304, 27775084, 27908669, 28025997, 28180282, 28396830, 28558031, 28572758, 28573382, 28915668, 28937603, 29054375, 29074359, 29088070, 29209046, 29309644, 29396668, 29774099, 30100999, 30374083, 30544989, 30746633, 30796221, 31018854, 31092016, 31944151, 32042960, 32357935, 32518522, 32647134, 32725817, 32914523, 33808099, 12446774, 12588868, 12660173, 12676583, 12676962, 14657349, 15707391, 15870257, 17525332]; Ser317 [SIGNOR; PMID 15775976]; Ser345 [HPRD, KEA, PhosphoSite, REACH, RLIMS-P, SIGNOR, Sparser, dbPTM, phosphoELM; PMID 10859164, 11390642, 15533933, 15665856, 15674326, 15246426, 15629715, 15707569, 15775976, 16414131, 16461339, 16504601, 16520097, 16629900, 16885021, 17081992, 17118344, 17327276, 17376433, 17851138, 18243098, 18265945, 18723495, 18790091, 18794134, 19056039, 19059218, 19062161, 19071136, 19101576, 19276361, 19473886, 19489726, 19716789, 19737971, 19781914, 19969004, 20062519, 20376879, 20536192, 20679434, 20798862, 20976184, 21321020, 21440578, 21482692, 21851590, 21907702, 21937510, 22084686, 22192883, 22203733, 22353182, 22357623, 22564734, 22706734, 22863316, 22971344, 23006513, 23118481, 23333305, 23380594, 23383325, 23386996, 23468519, 23508805, 23583268, 23613359, 23892398, 24023735, 24072747, 24113549, 24140082, 24244353, 24327542, 24349411, 24366029, 24500207, 24621867, 24753408, 24906880, 24947324, 24970150, 24971543, 25205668, 25301724, 25448276, 25459351, 25468710, 25565400, 25663895, 25795119, 25898113, 25937999, 26039276, 26438152, 26633513, 26643553, 26658951, 26683224, 27068998, 27167194, 27271602, 27283761, 27545311, 27558808, 27603133, 27643582, 27679857, 27685627, 27690219, 27708213, 27713304, 27775084, 27908669, 28025997, 28051860, 28180282, 28255082, 28273450, 28396830, 28558031, 28573382, 28808226, 28841374, 28915668, 28937603, 28986587, 29022904, 29054375, 29074359, 29088070, 29118324, 29163782, 29221122, 29242514, 29309644, 29396668, 29605721, 29720710, 29741650, 29774099, 29928473, 29936153, 30100999, 30237510, 30470507, 30516086, 30693543, 30700024, 30746633, 30796221, 31018854, 31779191, 31944151, 32042960, 32357935, 32518522, 32579780, 32647134, 32725817, 32914523, 33425022, 33466733, 33808099, 34184733, 35021095, 12446774, 12676583, 12676925, 12676962, 14681223, 14988723, 15650047, 15707391, 15870257]; Ser345 [SIGNOR; PMID 15775976]
Chek2: Ser20 [HPRD, KEA, PhosphoSite, phosphoELM; PMID 10973490]; Ser29 [HPRD, KEA, PhosphoSite, phosphoELM; PMID 10973490, 12024051]; Ser36 [HPRD, KEA, PhosphoSite, phosphoELM; PMID 10973490]; Ser50 [HPRD, KEA, PhosphoSite, phosphoELM; PMID 10973490]; Thr68 [HPRD, KEA, PhosphoSite, REACH, SIGNOR, Sparser, phosphoELM; PMID 10973490, 16481012, 18802408, 19658174, 19836377, 20599567, 20647331, 20859824, 21722802, 23137030, 26442630, 26683224, 27545311, 29741650, 33607997]; Thr77 [SIGNOR; PMID 10973490]; Thr77 [HPRD, KEA, PhosphoSite, REACH, SIGNOR, Sparser, phosphoELM; PMID 10973490, 16481012, 18802408, 19658174, 19836377, 20599567, 20647331, 20859824, 21722802, 23137030, 26442630, 26683224, 27545311, 29741650, 33607997]
Cnot2: Ser101 [HPRD, PhosphoSite, phosphoELM]
Creb1: Ser121 [HPRD, KEA, PhosphoSite, phosphoELM; PMID 15073328, 16293623]
Dbf4: Ser503 [PhosphoSite, SIGNOR; PMID 22123827]
Dck: Ser74 [PhosphoSite, REACH, SIGNOR, Sparser; PMID 26620371, 34819497]
Dclre1c: Ser518 [HPRD, PhosphoSite, Sparser; PMID 25842165]
E2f1: Ser29 [SIGNOR; PMID 11459832]
Ewsr1: Thr79 [PhosphoSite]
Fancd2: Thr609 [PhosphoSite]; Thr689 [SIGNOR; PMID 16943440]; Ser717 [HPRD, PhosphoSite, REACH, RLIMS-P, SIGNOR, phosphoELM; PMID 16943440, 19101576, 22057367, 27094386, 27713304]
Fanci: Ser560 [PhosphoSite]
Fancm: Ser1025 [PhosphoSite, REACH, Sparser; PMID 23698467, 25906194, 26194820, 27398742, 27908669]
Farsa: Ser301 [HPRD, PhosphoSite]
Gins2: Ser182 [HPRD, PhosphoSite, phosphoELM]
Gps1: Ser454 [PhosphoSite]
Huwe1: Ser2391 [HPRD, PhosphoSite]
Irs1: Ser265 [HPRD, PhosphoSite, phosphoELM]
Kifc1: Ser26 [PhosphoSite, REACH, SIGNOR, Sparser; PMID 33397932]
Kmt2a: Ser514 [SIGNOR; PMID 4709074]; Ser516 [PhosphoSite, REACH, RLIMS-P, SIGNOR, Sparser; PMID 20818375, 24148750, 25841987, 27220480, 27308325, 33335960, 4709074]
Marcksl1: Ser71 [HPRD, KEA, PhosphoSite, phosphoELM; PMID 18077418]
Mcc: Ser293 [PhosphoSite, SIGNOR; PMID 21779472]; Ser295 [PhosphoSite, SIGNOR; PMID 21779472]
Mcm2: Ser108 [HPRD, KEA, PhosphoSite, SIGNOR, Sparser, dbPTM, phosphoELM; PMID 16446360, 15210935, 18594563, 22179839, 24685613, 25249630, 30062004, 16899510, 17525332, 18691976, 19690332]; Ser108 [SIGNOR; PMID 15210935]
Mcm3: Ser725 [PhosphoSite]; Ser732 [PhosphoSite]
Mdm2: Ser406 [SIGNOR; PMID 14654783]; Ser409 [KEA, NCI-PID, PhosphoSite, REACH, RLIMS-P, SIGNOR, Sparser, phosphoELM; PMID 14654783, 20651945, 28126523]
Nbn: Ser343 [SIGNOR; PMID 17526493]; Ser343 [HPRD, PhosphoSite, REACH, RLIMS-P, SIGNOR, phosphoELM; PMID 17526493, 17715134]
Npm1: Ser125 [HPRD, PhosphoSite, phosphoELM]
Phf14: Ser287 [HPRD, PhosphoSite]
Polh: Ser602 [PhosphoSite, SIGNOR; PMID 21242293]
Prkdc: Thr2605 [SIGNOR; PMID 16908529]; Thr2605 [KEA, PhosphoSite, REACH, RLIMS-P, SIGNOR, Sparser; PMID 15507430, 16908529, 22057367, 24500207, 28801308, 29309644, 32623318]; Thr2643 [KEA, PhosphoSite; PMID 12186630]
Rad17: Ser470 [HPRD, KEA; PMID 10608806, 11418864]; Ser647 [HPRD, KEA, PhosphoSite, REACH, SIGNOR, Sparser, dbPTM, phosphoELM; PMID 10608806, 11418864, 0, 11687627, 19230642, 21680713, 24971543, 26854234, 14500819]; Ser647 [SIGNOR; PMID 11687627]; Ser657 [HPRD, KEA, PhosphoSite, SIGNOR, dbPTM, phosphoELM; PMID 10608806, 11418864, 11687627, 14500819]; Ser657 [SIGNOR; PMID 11687627]
Rbbp8: Thr855 [SIGNOR; PMID 23273981]; Thr855 [PhosphoSite, REACH, SIGNOR, Sparser; PMID 23273981, 24238855, 24842372, 25956864, 30135856, 31097467]
Rpa2: Thr21 [HPRD, PhosphoSite, REACH, phosphoELM; PMID 24819595]; Ser33 [SIGNOR; PMID 19843584]; Ser33 [HPRD, PhosphoSite, REACH, RLIMS-P, SIGNOR, Sparser, phosphoELM; PMID 18289945, 19843584, 20860841, 21664290, 22977173, 23319600, 23684611, 24819595, 24906880, 24965470, 25070753, 25249630, 25520194, 26057167, 26212458, 26474068, 27908669, 28666352, 29875999, 31582797, 32457376, 32580485, 33820915]; Ser52 [PhosphoSite]; Ser72 [PhosphoSite]; Ser174 [PhosphoSite]
Siah1a: Ser19 [PhosphoSite, REACH, SIGNOR, Sparser, dbPTM; PMID 18536714, 19250734, 27308327, 27689990]; Ser19 [SIGNOR; PMID 18536714]
Sirt7: Ser137 [PhosphoSite]
Smc1a: Ser957 [HPRD, PhosphoSite, phosphoELM]; Ser966 [PhosphoSite, dbPTM; PMID 11877377, 14657349, 17525332]
Srpk1: Thr326 [PhosphoSite]; Ser408 [PhosphoSite]
Sun2: Ser12 [HPRD, PhosphoSite, phosphoELM]
Tp53: Ser18 [HPRD, KEA, NCI-PID, PhosphoSite, REACH, RLIMS-P, SIGNOR, Sparser, phosphoELM; PMID 10446957, 10673501, 11551930, 11709713, 11875057, 12091386, 15159397, 16293623, 9765199, 10196661, 10485486, 10597277, 10767629, 11711532, 11865061, 12401524, 15226429, 15279786, 15585169, 15865930, 15922368, 16390936, 17118344, 17174997, 17241873, 17976513, 18697815, 19056039, 19625493, 19923893, 19929178, 20183804, 20413215, 20860841, 21415014, 21480565, 21593792, 21748595, 22084686, 22174788, 22778941, 22807682, 23311997, 23665931, 23887651, 23892398, 24395704, 24503238, 24877058, 24947324, 25201202, 25956861, 26093282, 26144601, 26823956, 26928046, 26965143, 27283761, 27286446, 28468838, 28667294, 28705091, 28937603, 29170437, 29213352, 29483219, 29904102, 29963241, 31296660, 31388677, 31511540, 32660118, 33924934, 34072593, 34226520, 9363941, 9925639]; Ser18 [PhosphoSite]; Thr21 [HPRD, KEA, PhosphoSite, REACH, phosphoELM; PMID 10673501, 10747897, 10951572, 11551930, 11709713, 11883897, 10606744, 15279786]; Ser23 [HPRD, KEA, PhosphoSite, REACH, Sparser, phosphoELM; PMID 10673501, 11551930, 11709713, 10801407, 11875057, 12111733, 12242661, 12548019, 15254178, 15489221, 10570149, 15279786, 16515730, 17118344, 17174997, 23887651, 24877058, 27286446, 29963241, 32532965, 32660118]; Ser37 [HPRD, KEA, PhosphoSite, REACH, Sparser, phosphoELM; PMID 10673501, 11709713, 11483158, 10767629, 17976513, 19929178, 22084686, 22797063, 23380594, 24395704, 25201202, 26144601, 28468838, 31296660, 9925639]
Tp53bp1: Ser166 [PhosphoSite]; Ser179 [PhosphoSite]; Ser452 [PhosphoSite]
Trex1: Ser68 [KEA; PMID 15451423]
Trim28: Ser824 [HPRD, PhosphoSite, REACH, RLIMS-P, Sparser, dbPTM, phosphoELM; PMID 19071136, 19584288, 20424263, 20858735, 21868291, 22205726, 22496453, 22649771, 23034801, 23096706, 23352131, 23370278, 23554604, 23633913, 23935532, 24461736, 24657165, 24754998, 24794298, 25128619, 25173936, 25404613, 25533843, 25846574, 25905708, 25956864, 26158765, 26293668, 26671524, 27432546, 27602502, 27820601, 28249048, 28439615, 28624372, 28739276, 28847822, 28847828, 28851455, 29540829, 30917875, 32061892, 32156811, 33322746, 34440406, 35031618, 16862143, 17178852, 17525332, 17942393]
Trp53: Ser18 [HPRD, KEA, NCI-PID, PhosphoSite, REACH, RLIMS-P, SIGNOR, Sparser, phosphoELM; PMID 10446957, 10673501, 11551930, 11709713, 11875057, 12091386, 15159397, 16293623, 9765199, 10196661, 10485486, 10597277, 10767629, 11711532, 11865061, 12401524, 15226429, 15279786, 15585169, 15865930, 15922368, 16390936, 17118344, 17174997, 17241873, 17976513, 18697815, 19056039, 19625493, 19923893, 19929178, 20183804, 20413215, 20860841, 21415014, 21480565, 21593792, 21748595, 22084686, 22174788, 22778941, 22807682, 23311997, 23665931, 23887651, 23892398, 24395704, 24503238, 24877058, 24947324, 25201202, 25956861, 26093282, 26144601, 26823956, 26928046, 26965143, 27283761, 27286446, 28468838, 28667294, 28705091, 28937603, 29170437, 29213352, 29483219, 29904102, 29963241, 31296660, 31388677, 31511540, 32660118, 33924934, 34072593, 34226520, 9363941, 9925639]
Tut1: Ser744 [PhosphoSite]
Uimc1: Ser205 [PhosphoSite]
Usp28: Ser67 [PhosphoSite, SIGNOR; PMID 31938050]; Ser714 [PhosphoSite, SIGNOR; PMID 31938050]
Vamp2: Thr35 [PhosphoSite]
Vcp: Ser784 [HPRD, PhosphoSite, phosphoELM]
Wdhd1: Thr819 [PhosphoSite, REACH, RLIMS-P, SIGNOR, Sparser; PMID 26082189, 27940552]
Xpa: Ser172 [SIGNOR; PMID 16540648]; Ser195 [SIGNOR; PMID 16540648, 23178497, 30327428]
Xrcc2: Ser248 [PhosphoSite]
Zdhhc13: Ser8 [PhosphoSite, SIGNOR; PMID 28869973]

Enzyme: Atr